UMP biosynthesis via de novo pathway in Theileria parva

Class: Pyrimidine metabolism. Proteins placed by automatic annotation (unreviewed entries).

Sub-pathway: (S)-dihydroorotate from bicarbonate
Step 2 of 3: aspartate carbamoyltransferase (EC 2.1.3.2). Genes: TP01_0476 (Q4N8J5)
  carbamoyl phosphate + L-aspartate = N-carbamoyl-L-aspartate + phosphate + H(+) [RHEA:20013]

Sub-pathway: UMP from orotate
Step 2 of 2: orotidine-5'-phosphate decarboxylase (EC 4.1.1.23). Genes: TP01_1133 (Q4N6N7)
  orotidine 5'-phosphate + H(+) = UMP + CO2 [RHEA:11596]

Not placed at a step:
Other members. Genes: TP04_0882 (Q4N167), TP01_0073 (Q4N9P1)
